Organism: Mesocricetibacter intestinalis. Proteins placed by automatic annotation (unreviewed entries).

Sub-pathway: pyridoxal 5'-phosphate from pyridoxal
Step 1 of 1: pyridoxal kinase (EC 2.7.1.35). Genes: pdxY (EDC45_0105, A0A4R6VB97)
  pyridoxal + ATP = pyridoxal 5'-phosphate + ADP + H(+) [RHEA:10224]

Sub-pathway: pyridoxal 5'-phosphate from pyridoxine 5'-phosphate
Step 1 of 1: pyridoxal 5'-phosphate synthase (EC 1.4.3.5). Genes: pdxH (EDC45_2056, A0A4R6V9R7)
  pyridoxine 5'-phosphate + O2 = pyridoxal 5'-phosphate + H2O2 [RHEA:15149]
  pyridoxamine 5'-phosphate + O2 + H2O = pyridoxal 5'-phosphate + H2O2 + NH4(+) [RHEA:15817]

Pathway: pyridoxal 5'-phosphate salvage (cofactor metabolism) in Mesocricetibacter intestinalis.
